[NiFe] hydrogenase maturation in Azomonas macrocytogenes

Class: Protein modification. Proteins placed by automatic annotation (unreviewed entries).

Member. Genes: FHR87_003248 (A0A839T5Y2)
  C-terminal L-cysteinyl-[HypE protein] + carbamoyl phosphate + ATP + H2O = C-terminal S-carboxamide-L-cysteinyl-[HypE protein] + AMP + phosphate + diphosphate + H(+) [RHEA:55636]
